Organism: Lupinus angustifolius

Inferred computationally, by protein orthology, from the curated rice pathway; names of forms and residue numbers follow that pathway's proteins.

Steps (the source gives no order):

Reaction 1: isochorismate synthase, plastid
CRSM => isochorismate
Takes place in: plastid stroma
Enzyme or catalyst: Homologues of isochorismate synthase 1 (LOC_OS09G19734.1), isochorismate synthase activity (EC 5.4.4.2)
Where:
  CRSM = chorismic acid
  isochorismate = isochorismic acid
  Homologues of isochorismate synthase 1 (LOC_OS09G19734.1) = any of LOC109331391, LOC109354708, LOC109335904, LOC109347326

Reaction 2: 4-(2'-carboxyphenyl)-4-oxobutyryl-CoA->coenzyme A+1,4-dihydroxy-2-naphthoate
4-(2'-carboxyphenyl)-4-oxobutyryl-CoA [cytoplasm] => CoA-SH [plastid stroma] + 1,4-dihydroxy-2-naphthoate [plastid stroma]
Enzyme or catalyst: LOC109344942 [plastid stroma]
Where:
  CoA-SH = coenzyme A(4-)
  1,4-dihydroxy-2-naphthoate = 1,4-dihydroxy-2-naphthoic acid

Members (5): LOC109331391, LOC109335904, LOC109344942, LOC109347326, LOC109354708

Name of the pathway: Phylloquinone biosynthesis
Plant Reactome R-LAN-1119498; GO: phylloquinone biosynthetic process (GO:0042372)

Parent pathway: Cofactor biosyntheses